Fatty acid activation in Mariniblastus fucicola FC18
Subsystem of EMBL GEMs Mariniblastus fucicola FC18, a genome-scale metabolic model of Mariniblastus fucicola FC18. It holds 4 reactions and 2 genes.
The model file names no subsystems; reactions are grouped by the subsystem or pathway that their identifiers have in BiGG, VMH, KEGG or MetaCyc, so a group may be only a fragment of its pathway.

1. Fatty acid  CoA ligase  hexadecanoate (FACOAL160), EC 6.2.1.3
   ATP + Coenzyme A + Hexadecanoate (n-C16:0) → AMP + Palmitoyl-CoA (n-C16:0CoA) + Diphosphate  (cytosol)
   Genes: WP_075084726.1 or WP_084416893.1

2. Fatty acid  CoA ligase  hexadecenoate (FACOAL161)
   ATP + Coenzyme A + Hexadecenoate (n-C16:1) → AMP + Hexadecenoyl-CoA (n-C16:1CoA) + Diphosphate  (cytosol)
   Genes: WP_075084726.1

3. Fatty acid  CoA ligase  octadecenoate (FACOAL181)
   ATP + Coenzyme A + Octadecenoate (n-C18:1) → AMP + Octadecenoyl-CoA (n-C18:1CoA) + Diphosphate  (cytosol)
   Genes: WP_075084726.1

4. Fatty-acid--CoA ligase (octanoate) (FACOAL80), EC 6.2.1.3
   ATP + Coenzyme A + Octanoate (n-C8:0) → AMP + Octanoyl-CoA (n-C8:0CoA) + Diphosphate  (cytosol)
   Genes: WP_084416893.1

Genes: WP_075084726.1, WP_084416893.1